S-adenosyl-L-methionine biosynthesis in Helicobacter equorum

Class: Amino-acid biosynthesis. Proteins placed by automatic annotation (unreviewed entries).

Sub-pathway: S-adenosyl-L-methionine from L-methionine
Step 1 of 1: methionine adenosyltransferase (EC 2.5.1.6). Genes: metK (CQA54_02540, A0A3D8ISE7)
  L-methionine + ATP + H2O = S-adenosyl-L-methionine + phosphate + diphosphate [RHEA:21080]
